Glycogen biosynthesis in Chionis minor

Class: Glycan biosynthesis. Proteins placed by automatic annotation (unreviewed entries).

Member: glycogen(starch) synthase (EC 2.4.1.11). Genes: Gys2 (CHIMIN_R07638, A0A7K7FZK3)
  [(1->4)-alpha-D-glucosyl](n) + UDP-alpha-D-glucose = [(1->4)-alpha-D-glucosyl](n+1) + UDP + H(+) [RHEA:18549]
Member: UTP--glucose-1-phosphate uridylyltransferase (EC 2.7.7.9). Genes: Ugp2 (CHIMIN_R08868, A0A7K7G0N3)
  alpha-D-glucose 1-phosphate + UTP + H(+) = UDP-alpha-D-glucose + diphosphate [RHEA:19889]
